A KEGG organism pathway
Organism: Streptomyces marincola (Prokaryotes > Bacteria > Actinomycetota > Streptomyces)
Projected from a reference pathway through KEGG orthologs, so not all of it need apply to this organism.

[Reactions]
D-Glucose 1-phosphate => dTDP-glucose. dTTP + D-Glucose 1-phosphate <=> Diphosphate + dTDP-glucose (R02328, EC 2.7.7.24). Catalysed by glucose-1-phosphate thymidylyltransferase: CAG99_12155.
dTDP-glucose => dTDP-4-oxo-6-deoxy-D-glucose. dTDP-glucose <=> dTDP-4-oxo-6-deoxy-D-glucose + H2O (R06513, EC 4.2.1.46). Catalysed by dTDP-glucose 4,6-dehydratase: CAG99_02155, CAG99_12160, CAG99_19620.

This pathway is Acarbose and validamycin biosynthesis - Streptomyces marincola.
KEGG pathway smao00525
Class: Metabolism > Biosynthesis of other secondary metabolites
